A KEGG organism pathway
Organism: Bombus vancouverensis nearcticus (Eukaryotes > Animals > Insects > Hymenoptera)
Genes are placed on KEGG's reference pathway by orthology. The organism may not use every step.

Genes
* mtSSB (117166003): single-stranded DNA-binding protein, mitochondrial [K03111]
* rnh1 (117153922): ribonuclease H1 [K03469; EC 3.1.26.4]
* RpA-70 (117156208): replication protein [K07466]
* PCNA (117161581): proliferating cell nuclear antigen [K04802]
* Dna2 (117161074): DNA replication ATP-dependent helicase/nuclease DNA2 isoform X1 [K10742; EC 5.6.2.3, 3.1.-.-]
* Fen1 (117160886): flap endonuclease 1 [K04799; EC 3.1.-.-]
* DNAlig1 (117154232): DNA ligase 1 isoform X1 [K10747; EC 6.5.1.1, 6.5.1.6, 6.5.1.7]
* DNApol-alpha180 (117158461): DNA polymerase alpha catalytic subunit isoform X1 [K02320; EC 2.7.7.7]
* DNApol-alpha73 (117166156): DNA polymerase alpha subunit [K02321]
* DNApol-alpha50 (117155345): DNA primase small subunit [K02684; EC 2.7.7.102]
* Pabp2 (117153614): probable DNA primase large subunit isoform X1 [K02685]
* 117162021: DNA primase large subunit-like [K02685]
* PolD1 (117163256): DNA polymerase delta catalytic subunit isoform X1 [K02327; EC 2.7.7.7]
* 117153250: DNA polymerase delta subunit 2-like isoform X1 [K02328]
* 117159477: DNA polymerase delta small subunit-like [K02328]
* 117160718: DNA polymerase delta subunit 3-like isoform X1 [K03504]
* DNApol-epsilon255 (117156058): DNA polymerase epsilon catalytic subunit [K02324; EC 2.7.7.7]
* DNApol-epsilon58 (117158151): DNA polymerase epsilon subunit 2 isoform X1 [K02325; EC 2.7.7.7]
* 117159460: DNA polymerase epsilon subunit 3 [K02326; EC 2.7.7.7]
* PolE4 (117153895): DNA polymerase epsilon subunit 4 [K03506; EC 2.7.7.7]
* Mcm2 (117155911): DNA replication licensing factor Mcm2 [K02540; EC 5.6.2.3]
* Mcm3 (117158291): DNA replication licensing factor Mcm3 [K02541; EC 5.6.2.3]
* dpa (117166092): DNA replication licensing factor MCM4 [K02212; EC 5.6.2.3]
* 117156275: DNA replication licensing factor Mcm5-like [K02209; EC 5.6.2.3]
* Mcm6 (117160501): DNA replication licensing factor Mcm6 [K02542; EC 5.6.2.3]
* Mcm7 (117165715): DNA replication licensing factor Mcm7 [K02210; EC 5.6.2.3]
* 117163457: replication protein
* 117163461: replication protein
* 117156521: uncharacterized protein LOC117156521 [K10740]
* Gnf1 (117153817): replication factor [K10754]

Name of this pathway: DNA replication - Bombus vancouverensis nearcticus
KEGG pathway bvan03030
Class: Genetic Information Processing > Replication and repair
